Organism: Mus musculus (translated from human by orthology)
Evidence: text mining, prediction, high-throughput screens or automatic expansion of pathway diagrams; not curated as such by hand

Text-mined or predicted regulation:
Transcription factors without a cited paper, each regulates transcription of [this gene product]: Bach1, Cebpa, Ctcf, E2f1, Esr1, Ets1, Fos, Foxa1, Gata2, Gata3, Mitf, Runx1, Stat1, Tfap2c [PAZAR, DoRothEA confidence D]; Egr1 [HOCOMOCO, PAZAR, DoRothEA confidence C]; Ep300 [ENCODE-distal]; Hnf4a [ARACNe-GTEx, ENCODE-proximal, PAZAR, DoRothEA confidence D]

Target: Eps8l3
Identifier: Q91WL0
Protein name: Epidermal growth factor receptor kinase substrate 8-like protein 3